Organism: Ploceus nigricollis. Proteins placed by automatic annotation (unreviewed entries).

Member: NAD(P)H oxidase (H2O2-forming) (EC 1.6.3.1). Genes: Duox2 (PLONIG_R00297, A0A7L0Y2B5)
  NADH + O2 + H(+) = H2O2 + NAD(+) [RHEA:11264]
  NADPH + O2 + H(+) = H2O2 + NADP(+) [RHEA:11260]
Member: iodide peroxidase (EC 1.11.1.8). Genes: Tpo (PLONIG_R01054, A0A7L0YGK5)
  [thyroglobulin]-L-tyrosine + iodide + H2O2 + H(+) = [thyroglobulin]-3-iodo-L-tyrosine + 2 H2O [RHEA:48956]
  [thyroglobulin]-3-iodo-L-tyrosine + [thyroglobulin]-3,5-diiodo-L-tyrosine + H2O2 = [thyroglobulin]-3,3',5-triiodo-L-thyronine + [thyroglobulin]-dehydroalanine + 2 H2O [RHEA:48968]
  2 [thyroglobulin]-3,5-diiodo-L-tyrosine + H2O2 = [thyroglobulin]-L-thyroxine + [thyroglobulin]-dehydroalanine + 2 H2O [RHEA:48964]
  2 iodide + H2O2 + 2 H(+) = diiodine + 2 H2O [RHEA:23336]
  [thyroglobulin]-3-iodo-L-tyrosine + iodide + H2O2 + H(+) = [thyroglobulin]-3,5-diiodo-L-tyrosine + 2 H2O [RHEA:48960]

Pathway: thyroid hormone biosynthesis (hormone biosynthesis) in Ploceus nigricollis.
